Organism: Paenirhodobacter huangdaonensis. Proteins placed by automatic annotation (unreviewed entries).

Sub-pathway: L-valine from pyruvate
Step 1 of 4: acetolactate synthase (EC 2.2.1.6). Genes: EOW66_18950 (A0A3S3MLW3), ilvN (EOW66_18945, A0A3S3PBJ4)
  2 pyruvate + H(+) = (2S)-2-acetolactate + CO2 [RHEA:25249]
Step 2 of 4: ketol-acid reductoisomerase (NADP(+)) (EC 1.1.1.86); ketol-acid reductoisomerase [NAD(P)(+)] (EC 1.1.1.383). Genes: ilvC (EOW66_01440, A0A3S3NDB3)
  (2R)-2,3-dihydroxy-3-methylbutanoate + NADP(+) = (2S)-2-acetolactate + NADPH + H(+) [RHEA:22068]
  (2R,3R)-2,3-dihydroxy-3-methylpentanoate + NADP(+) = (S)-2-ethyl-2-hydroxy-3-oxobutanoate + NADPH + H(+) [RHEA:13493]
Step 3 of 4: dihydroxy-acid dehydratase (EC 4.2.1.9). Genes: ilvD (EOW66_06660, A0A3S3LNF9)
  (2R)-2,3-dihydroxy-3-methylbutanoate = 3-methyl-2-oxobutanoate + H2O [RHEA:24809]
  (2R,3R)-2,3-dihydroxy-3-methylpentanoate = (S)-3-methyl-2-oxopentanoate + H2O [RHEA:27694]
Step 4 of 4: branched-chain-amino-acid transaminase (EC 2.6.1.42). Genes: ilvE (EOW66_11100, A0A3S3M8Z4)
  L-valine + 2-oxoglutarate = 3-methyl-2-oxobutanoate + L-glutamate [RHEA:24813]
  L-isoleucine + 2-oxoglutarate = (S)-3-methyl-2-oxopentanoate + L-glutamate [RHEA:24801]
  L-leucine + 2-oxoglutarate = 4-methyl-2-oxopentanoate + L-glutamate [RHEA:18321]

Pathway: L-valine biosynthesis (amino-acid biosynthesis) in Paenirhodobacter huangdaonensis.
